# Pyruvate metabolism - Amycolatopsis thermalba
KEGG pathway athm00620
Organism: Amycolatopsis thermalba (Prokaryotes > Bacteria > Actinomycetota > Amycolatopsis)
Genes are placed on KEGG's reference pathway by orthology. The organism may not use every step.
Only part of this genome's gene assignments is listed here.
Class: Metabolism > Carbohydrate metabolism

[Pyruvate oxidation, pyruvate => acetyl-CoA (module M00307, complete in this genome)]
Step 1: Pyruvate + Thiamin diphosphate => 2-(alpha-Hydroxyethyl)thiamine diphosphate. Pyruvate + Thiamin diphosphate <=> 2-(alpha-Hydroxyethyl)thiamine diphosphate + CO2 (R00014, EC 1.2.4.1). Catalysed by pyruvate dehydrogenase E1 component: aceE (L1857_28795).
Step 2: 2-(alpha-Hydroxyethyl)thiamine diphosphate + Enzyme N6-(lipoyl)lysine <=> [Dihydrolipoyllysine-residue acetyltransferase] S-acetyldihydrolipoyllysine + Thiamin diphosphate (R03270, EC 1.2.4.1). Catalysed by pyruvate dehydrogenase E1 component: aceE.
Step 3: [Dihydrolipoyllysine-residue acetyltransferase] S-acetyldihydrolipoyllysine <=> Acetyl-CoA + Enzyme N6-(dihydrolipoyl)lysine. Acetyl-CoA + Enzyme N6-(dihydrolipoyl)lysine <=> CoA + [Dihydrolipoyllysine-residue acetyltransferase] S-acetyldihydrolipoyllysine (R02569, EC 2.3.1.12). Catalysed by pyruvate dehydrogenase E2 component (dihydrolipoyllysine-residue acetyltransferase): sucB (L1857_28580).
  Alternative to steps 1-3: Pyruvate => Acetyl-CoA. Pyruvate + CoA + NAD+ <=> Acetyl-CoA + CO2 + NADH + H+ (R00209, EC 1.2.1.104). Catalysed by pyruvate dehydrogenase E1 component: aceE; dihydrolipoyl dehydrogenase: lpdA (L1857_28575), lpdA (L1857_29660); pyruvate dehydrogenase E2 component (dihydrolipoyllysine-residue acetyltransferase): sucB. Alternatively: 2 Reduced ferredoxin + Acetyl-CoA + CO2 + 2 H+ <=> 2 Oxidized ferredoxin + Pyruvate + CoA (R01196, EC 1.2.7.11). Catalysed by 2-oxoglutarate/2-oxoacid ferredoxin oxidoreductase subunit beta: L1857_05115.
Step 4: Enzyme N6-(dihydrolipoyl)lysine <=> Enzyme N6-(lipoyl)lysine. Enzyme N6-(dihydrolipoyl)lysine + NAD+ <=> Enzyme N6-(lipoyl)lysine + NADH + H+ (R07618, EC 1.8.1.4). Catalysed by dihydrolipoyl dehydrogenase: lpdA.

[Further reactions]
  Acetyl-CoA <=> Acetyl phosphate. Acetyl-CoA + Orthophosphate <=> CoA + Acetyl phosphate (R00230, EC 2.3.1.8). Catalysed by phosphotransacetylase: L1857_22685.
  Phosphoenolpyruvate => Pyruvate. ATP + Pyruvate <=> ADP + Phosphoenolpyruvate (R00200, EC 2.7.1.40). Catalysed by pyruvate kinase: pyk (L1857_27205).
  Acetyl phosphate => Acetate. Acetyl phosphate + H2O <=> Acetate + Orthophosphate (R00317, EC 3.6.1.7). Catalysed by acylphosphatase: L1857_10540.
  Acetyl-CoA => Acetoacetyl-CoA. 2 Acetyl-CoA <=> CoA + Acetoacetyl-CoA (R00238, EC 2.3.1.9). Catalysed by acetyl-CoA C-acetyltransferase: L1857_01705, L1857_08825, L1857_18010, L1857_19135, L1857_25375, L1857_26840, L1857_26855, L1857_30625, L1857_31515, L1857_32455.
  Acetyl-CoA => (S)-Malate. (S)-Malate + CoA <=> Acetyl-CoA + H2O + Glyoxylate (R00472, EC 2.3.3.9). Catalysed by malate synthase: aceB (L1857_09850), aceB (L1857_10605).
  Pyruvate => Oxaloacetate. ATP + Pyruvate + HCO3- <=> ADP + Orthophosphate + Oxaloacetate (R00344, EC 6.4.1.1). Catalysed by pyruvate carboxylase: L1857_10410.
  Phosphoenolpyruvate => Pyruvate. Nucleoside triphosphate + Pyruvate <=> NDP + Phosphoenolpyruvate (R02320, EC 2.7.1.40). Catalysed by pyruvate kinase: pyk.
  Oxaloacetate <=> Phosphoenolpyruvate. GTP + Oxaloacetate <=> GDP + Phosphoenolpyruvate + CO2 (R00431, EC 4.1.1.32). Catalysed by phosphoenolpyruvate carboxykinase (GTP): L1857_01785.
  Oxaloacetate <=> Phosphoenolpyruvate. ITP + Oxaloacetate <=> IDP + Phosphoenolpyruvate + CO2 (R00726, EC 4.1.1.32). Catalysed by phosphoenolpyruvate carboxykinase (GTP): L1857_01785.
  Ethanol <=> Acetaldehyde. Ethanol + NADP+ <=> Acetaldehyde + NADPH + H+ (R00746, EC 1.1.1.2). Catalysed by alcohol dehydrogenase (NADP+): L1857_17610.
  Acetaldehyde <=> Acetate. Acetaldehyde + NAD+ + H2O <=> Acetate + NADH + H+ (R00710, EC 1.2.1.3). Catalysed by aldehyde dehydrogenase (NAD+): L1857_08740, L1857_27570.
  (R)-S-Lactoylglutathione => (R)-Lactate. (R)-S-Lactoylglutathione + H2O <=> Glutathione + (R)-Lactate (R01736, EC 3.1.2.6). Catalysed by hydroxyacylglutathione hydrolase: L1857_17280.

[Modules complete in this genome]
  Pyruvate oxidation, pyruvate => acetyl-CoA (M00307)
